N(7)-methylguanine-tRNA biosynthesis in Halopseudomonas oceani

Class: tRNA modification. Proteins placed by automatic annotation (unreviewed entries).

Member: tRNA (guanine(46)-N(7))-methyltransferase (EC 2.1.1.33). Genes: trmB (C1949_00640, A0A2P4EZU8)
  guanosine(46) in tRNA + S-adenosyl-L-methionine = N(7)-methylguanosine(46) in tRNA + S-adenosyl-L-homocysteine [RHEA:42708]
